Target: Rab6a
Organism: Rattus norvegicus (translated from human by orthology)
Evidence: text mining, prediction, high-throughput screens or automatic expansion of pathway diagrams; not curated as such by hand
Identifier: A0A0H2UHP9

Text-mined or predicted regulation:
Transcription factors without a cited paper, each regulates transcription of Rab6a: A0A8I5ZMQ8, A6IHU9, E2f4, Egr1, Ets1, Fos, Foxa1, Gata3, Hnf4a, Spi1, Tfap2c [PAZAR, DoRothEA confidence D]; A6JCE7 [ReMap, DoRothEA confidence D]; Yy1 [ENCODE-proximal]